Nucleotide metabolism > pyrimidines > salvage pathway > uridine/cytidine kinase (UCK)
Sequoiadendron giganteum, MapMan bin assignment (PLAZA 5.0)

Identifier: 6.2.2.1
Parent bin: Nucleotide metabolism > pyrimidines > salvage pathway

Genes assigned to this bin (3):
- SEGI_29804
- SEGI_13608
- SEGI_07688
